Menaquinone biosynthesis in Candidatus Sulfurimonas baltica

Class: Quinol/quinone metabolism. Proteins placed by automatic annotation (unreviewed entries).

Sub-pathway: menaquinol from 1,4-dihydroxy-2-naphthoate
Step 2 of 2: demethylmenaquinone methyltransferase (EC 2.1.1.163). Genes: ubiE (HUE88_09020, A0A7S7RLL6)
  a 2-demethylmenaquinol + S-adenosyl-L-methionine = a menaquinol + S-adenosyl-L-homocysteine + H(+) [RHEA:42640]

Not placed at a step:
Member: aminodeoxyfutalosine synthase (EC 2.5.1.120). Genes: mqnE (HUE88_02945, A0A7S7RMU6)
  3-[(1-carboxyvinyl)-oxy]benzoate + S-adenosyl-L-methionine + H2O = 6-amino-6-deoxyfutalosine + hydrogencarbonate + L-methionine + H(+) [RHEA:33075]
Member: cyclic dehypoxanthinyl futalosine synthase (EC 1.21.98.1). Genes: mqnC (HUE88_11040, A0A7S7LVH7)
  dehypoxanthine futalosine + S-adenosyl-L-methionine = cyclic dehypoxanthinylfutalosinate + 5'-deoxyadenosine + L-methionine + H(+) [RHEA:33083]
Member: 5,8-dihydroxy-2-naphthoate synthase (EC 4.1.99.29). Genes: mqnD (HUE88_13240, A0A7S7LVF3)
  cyclic dehypoxanthinylfutalosinate = 1,4-dihydroxy-6-naphthoate + dihydroxyacetone [RHEA:33087]
Member: chorismate dehydratase (EC 4.2.1.151). Genes: mqnA (HUE88_11915, A0A7S7LXU0)
  chorismate = 3-[(1-carboxyvinyl)-oxy]benzoate + H2O [RHEA:40051]
